One subsystem of AGORA2 Fusobacterium massiliense DSM 103085, a genome-scale metabolic model of Fusobacterium massiliense DSM 103085, version 2.01: 35 reactions and 8 genes.

reaction | equation | compartment | EC | gene rule | PMID
3-hydroxyacyl-[acyl-carrier-protein] dehydratase (n-C12:0) | (R)-3-Hydroxydodecanoyl-[acyl-carrier protein] → H2O + trans-Dodec-2-enoyl-[acyl-carrier protein] | cytosol | 4.2.1.59 | BQ2505_RS06250 | -
enoyl-[acyl-carrier-protein] reductase (NADH) (n-C12:0) | H+ + NADH + trans-Dodec-2-enoyl-[acyl-carrier protein] → Dodecanoyl-ACP (n-C12:0ACP) + NAD+ | cytosol | 1.3.1.9 | BQ2505_RS00455 | -
3-oxoacyl-[acyl-carrier-protein] synthase (n-C14:0) | Dodecanoyl-ACP (n-C12:0ACP) + H+ + Malonyl-[acyl-carrier protein] → 3-Oxotetradecanoyl-[acyl-carrier protein] + acyl carrier protein + CO2 | cytosol | 2.3.1.41 | BQ2505_RS05940 or BQ2505_RS00155 | -
acyl-[acyl-carrier-protein] synthetase  (n-C14:1) | acyl carrier protein + ATP + tetradecenoate (n-C14:1) → AMP + Diphosphate + cis-tetradec-7-enoyl-[acyl-carrier protein] (n-C14:1) | cytosol | 6.2.1.20 | BQ2505_RS00160 or BQ2505_RS06180 or BQ2505_RS06380 | -
acyl-[acyl-carrier-protein] synthetase  (n-C16:1) | acyl carrier protein + ATP + Hexadecenoate (n-C16:1) → AMP + cis-hexadec-9-enoyl-[acyl-carrier protein] (n-C16:1) + Diphosphate | cytosol | - | BQ2505_RS06180 or BQ2505_RS06380 or BQ2505_RS00160 | -
acyl-[acyl-carrier-protein] synthetase  (n-C12:0) | acyl carrier protein + ATP + laurate → AMP + Dodecanoyl-ACP (n-C12:0ACP) + Diphosphate | cytosol | 6.2.1.20 | BQ2505_RS06380 or BQ2505_RS06180 or BQ2505_RS00160 | -
3-hydroxy-myristoyl-ACP synthesis | Dodecanoyl-ACP (n-C12:0ACP) + 2 H+ + Malonyl-[acyl-carrier protein] + NADPH → (R)-3-Hydroxytetradecanoyl-[acyl-carrier protein] + acyl carrier protein + CO2 + NADP+ | cytosol | 2.3.1.41 | - | -
3-hydroxyacyl-[acyl-carrier-protein] dehydratase (n-C14:0) | (R)-3-Hydroxytetradecanoyl-[acyl-carrier protein] → H2O + trans-Tetradec-2-enoyl-[acyl-carrier protein] | cytosol | 4.2.1.59 | BQ2505_RS06250 | -
enoyl-[acyl-carrier-protein] reductase (NADH) (n-C14:0) | H+ + NADH + trans-Tetradec-2-enoyl-[acyl-carrier protein] → Myristoyl-ACP (n-C14:0ACP) + NAD+ | cytosol | 1.3.1.9 | BQ2505_RS00455 | -
3-oxoacyl-[acyl-carrier-protein] synthase (n-C16:0) | H+ + Malonyl-[acyl-carrier protein] + Myristoyl-ACP (n-C14:0ACP) → 3-Oxohexadecanoyl-[acyl-carrier protein] + acyl carrier protein + CO2 | cytosol | 2.3.1.41 | BQ2505_RS05940 or BQ2505_RS00155 | -
acyl-[acyl-carrier-protein] synthetase  (n-C10:0) | acyl carrier protein + ATP + Decanoate (n-C10:0) → AMP + Decanoyl-ACP (n-C10:0ACP) + Diphosphate | cytosol | 6.2.1.20 | BQ2505_RS06380 or BQ2505_RS06180 or BQ2505_RS00160 | -
3-oxoacyl-[acyl-carrier-protein] synthase (n-C12:0) | Decanoyl-ACP (n-C10:0ACP) + H+ + Malonyl-[acyl-carrier protein] → 3-Oxododecanoyl-[acyl-carrier protein] + acyl carrier protein + CO2 | cytosol | 2.3.1.41 | BQ2505_RS05940 or BQ2505_RS00155 | -
12-methyl-3-hydroxy-tetra-decanoyl-ACP hydro-lyase | 12-methyl-3-hydroxy-tetra-decanoyl-ACP → 12-methyl-trans-tetra-dec-2-enoyl-ACP + H2O | cytosol | 4.2.1.59 | BQ2505_RS06250 | -
13-methyl-3-hydroxy-tetra-decanoyl-ACP hydro-lyase | 13-methyl-3-hydroxy-tetra-decanoyl-ACP → 13-methyl-trans-tetra-dec-2-enoyl-ACP + H2O | cytosol | 4.2.1.59 | BQ2505_RS06250 | -
3-hydroxyacyl-[acyl-carrier-protein] dehydratase (n-C14:1) | (R)-3-hydroxy-cis-myristol-7-eoyl-[acyl-carrier protein] → H2O + trans-3-cis-7-myristoleoyl-[acyl-carrier protein] | cytosol | 4.2.1.59 | BQ2505_RS06250 | -
3-hydroxyacyl-[acyl-carrier-protein] dehydratase (n-C18:0) | (R)-3-Hydroxyoctadecanoyl-[acyl-carrier protein] → H2O + trans-octadec-2-enoyl-[acyl-carrier protein] | cytosol | 4.2.1.59 | BQ2505_RS06250 | -
enoyl-[acyl-carrier-protein] reductase (NADH) (n-C18:0) | H+ + NADH + trans-octadec-2-enoyl-[acyl-carrier protein] → NAD+ + Octadecanoyl-ACP (n-C18:0ACP) | cytosol | 1.3.1.9 | BQ2505_RS00455 | -
3-hydroxyacyl-[acyl-carrier-protein] dehydratase (n-C18:1) | (R)-3-hydroxy-cis-vacc-11-enoyl-[acyl-carrier protein] → H2O + trans-3-cis-11-vacceoyl-[acyl-carrier protein] | cytosol | 4.2.1.59 | BQ2505_RS06250 | -
3-hydroxyacyl-[acyl-carrier-protein] dehydratase (n-C4:0) | (3R)-3-Hydroxyacyl-[acyl-carrier protein] → But-2-enoyl-[acyl-carrier protein] + H2O | cytosol | 4.2.1.59 | BQ2505_RS06250 | -
enoyl-[acyl-carrier-protein] reductase (NADH) (n-C4:0) | But-2-enoyl-[acyl-carrier protein] + H+ + NADH → Butyryl-ACP (n-C4:0ACP) + NAD+ | cytosol | 1.3.1.9 | BQ2505_RS00455 | -
3-oxoacyl-[acyl-carrier-protein] synthase (n-C6:0) | Butyryl-ACP (n-C4:0ACP) + H+ + Malonyl-[acyl-carrier protein] → 3-Oxohexanoyl-[acyl-carrier protein] + acyl carrier protein + CO2 | cytosol | 2.3.1.41 | BQ2505_RS05940 or BQ2505_RS00155 | -
3-hydroxyacyl-[acyl-carrier-protein] dehydratase (n-C6:0) | (R)-3-Hydroxyhexanoyl-[acyl-carrier protein] → H2O + trans-Hex-2-enoyl-[acyl-carrier protein] | cytosol | 4.2.1.59 | BQ2505_RS06250 | -
enoyl-[acyl-carrier-protein] reductase (NADH) (n-C6:0) | H+ + NADH + trans-Hex-2-enoyl-[acyl-carrier protein] → Hexanoyl-ACP (n-C6:0ACP) + NAD+ | cytosol | 1.3.1.9 | BQ2505_RS00455 | -
3-oxoacyl-[acyl-carrier-protein] synthase (n-C8:0) | H+ + Hexanoyl-ACP (n-C6:0ACP) + Malonyl-[acyl-carrier protein] → 3-Oxooctanoyl-[acyl-carrier protein] + acyl carrier protein + CO2 | cytosol | 2.3.1.41 | BQ2505_RS05940 or BQ2505_RS00155 | -
6-methyl-3-hydroxy-octanoyl-ACP hydro-lyase | 6-methyl-3-hydroxy-octanoyl-ACP → 6-methyl-trans-oct-2-enoyl-ACP + H2O | cytosol | 4.2.1.59 | BQ2505_RS06250 | -
7-methyl-3-hydroxy-octanoyl-ACP hydro-lyase | 7-methyl-3-hydroxy-octanoyl-ACP → 7-methyl-trans-oct-2-enoyl-ACP + H2O | cytosol | 4.2.1.59 | BQ2505_RS06250 | -
3-hydroxyacyl-[acyl-carrier-protein] dehydratase (n-C8:0) | (R)-3-Hydroxyoctanoyl-[acyl-carrier protein] → H2O + trans-Oct-2-enoyl-[acyl-carrier protein] | cytosol | 4.2.1.59 | BQ2505_RS06250 | -
enoyl-[acyl-carrier-protein] reductase (NADH) (n-C8:0) | H+ + NADH + trans-Oct-2-enoyl-[acyl-carrier protein] → NAD+ + Octanoyl-ACP (n-C8:0ACP) | cytosol | 1.3.1.9 | BQ2505_RS00455 | -
3-oxoacyl-[acyl-carrier-protein] synthase (n-C10:0) | H+ + Malonyl-[acyl-carrier protein] + Octanoyl-ACP (n-C8:0ACP) → 3-Oxodecanoyl-[acyl-carrier protein] + acyl carrier protein + CO2 | cytosol | 2.3.1.41 | BQ2505_RS05940 or BQ2505_RS00155 | -
9-methyl-3-hydroxy-decanoyl-ACP hydro-lyase | 9-methyl-3-hydroxy-decanoyl-ACP → 9-methyl-trans-dec-2-enoyl-ACP + H2O | cytosol | 4.2.1.59 | BQ2505_RS06250 | -
enoyl-[acyl-carrier-protein] reductase (NADH) (n-C10:0) | H+ + NADH + trans-Dec-2-enoyl-[acyl-carrier protein] → Decanoyl-ACP (n-C10:0ACP) + NAD+ | cytosol | 1.3.1.9 | BQ2505_RS00455 | -
enoyl-[acyl-carrier-protein] reductase (NADH) (n-C16:0) | H+ + NADH + trans-Hexadec-2-enoyl-[acyl-carrier protein] → NAD+ + Palmitoyl-ACP (n-C16:0ACP) | cytosol | 1.3.1.9 | BQ2505_RS00455 | -
3-oxoacyl-[acyl-carrier-protein] synthase (n-C18:0) | H+ + Malonyl-[acyl-carrier protein] + Palmitoyl-ACP (n-C16:0ACP) → 3-Oxooctadecanoyl-[acyl-carrier protein] + acyl carrier protein + CO2 | cytosol | 2.3.1.41 | BQ2505_RS00155 or BQ2505_RS05940 | -
3-hydroxyacyl-CoA ((R)-3-hydroxybutanoyl-CoA) | (R)-3-hydroxybutanoyl-CoA(4-) ⇌ crotonoyl-CoA(4-) + H2O | cytosol | 4.2.1.55 | BQ2505_RS01665 | -
beta-ketoacyl-ACP synthase | Acetyl-ACP + H+ + Malonyl-[acyl-carrier protein] → acyl carrier protein + Acetoacetyl-ACP + CO2 | cytosol | 2.3.1.41 | BQ2505_RS05940 or BQ2505_RS00155 | -

Subsystem: Fatty acid synthesis